A KEGG organism pathway
Organism: Yinghuangia sp. ASG 101 (Prokaryotes > Bacteria > Actinomycetota > Yinghuangia)
Derived from the reference map by orthology, which does not show that the pathway is active here.

Reactions:
- L-4-Hydroxyphenylglycine + L-Arginine + L-Serine => Nocardicin G. 5 ATP + 3 L-4-Hydroxyphenylglycine + L-Arginine + L-Serine + H2O <=> 5 AMP + 5 Diphosphate + Nocardicin G + L-4-Hydroxyphenylglycyl-L-arginine (R10880). Catalysed by MbtH protein: LO772_01645.
- L-Aspartate => 4-Phospho-L-aspartate. ATP + L-Aspartate <=> ADP + 4-Phospho-L-aspartate (R00480, EC 2.7.2.4). Catalysed by aspartate kinase: LO772_18995.
- Sulfate => Adenylyl sulfate. ATP + Sulfate <=> Diphosphate + Adenylyl sulfate (R00529, EC 2.7.7.4). Catalysed by bifunctional enzyme CysN/CysC: cysN (LO772_07060), cysN (LO772_16685); sulfate adenylyltransferase subunit 1: LO772_09300; sulfate adenylyltransferase subunit 2: cysD (LO772_07065), cysD (LO772_09295), cysD (LO772_16680), cysD (LO772_29940).
- Pyruvate + L-Aspartate 4-semialdehyde => (2S,4S)-4-Hydroxy-2,3,4,5-tetrahydrodipicolinate. L-Aspartate 4-semialdehyde + Pyruvate <=> (2S,4S)-4-Hydroxy-2,3,4,5-tetrahydrodipicolinate + H2O (R10147, EC 4.3.3.7). Catalysed by 4-hydroxy-tetrahydrodipicolinate synthase: dapA (LO772_23885).
- (2S,4S)-4-Hydroxy-2,3,4,5-tetrahydrodipicolinate => 2,3,4,5-Tetrahydrodipicolinate. 2,3,4,5-Tetrahydrodipicolinate + NAD+ + H2O <=> (2S,4S)-4-Hydroxy-2,3,4,5-tetrahydrodipicolinate + NADH + H+ (R04198, EC 1.17.1.8). Catalysed by 4-hydroxy-tetrahydrodipicolinate reductase: dapB (LO772_23860).
- (2S,4S)-4-Hydroxy-2,3,4,5-tetrahydrodipicolinate => 2,3,4,5-Tetrahydrodipicolinate. 2,3,4,5-Tetrahydrodipicolinate + NADP+ + H2O <=> (2S,4S)-4-Hydroxy-2,3,4,5-tetrahydrodipicolinate + NADPH + H+ (R04199, EC 1.17.1.8). Catalysed by 4-hydroxy-tetrahydrodipicolinate reductase: dapB.

Other genes on the map:
- LO772_19000: aspartate-semialdehyde dehydrogenase [K00133; EC 1.2.1.11]

Name of this pathway: Monobactam biosynthesis - Yinghuangia sp. ASG 101
KEGG pathway yia00261
Class: Metabolism > Biosynthesis of other secondary metabolites

Monobactams are beta-lactam antibiotics containing a monocyclic beta-lactam nucleus, which is structurally different from penicillin and cephalosporin core structures with another fused ring. This diagram shows biosynthesis of nocardicin A, a naturally occurring monobactam, via the pentapeptide formed by condensation of L-4-hydroxyphenylglycine (L-pHPG), L-arginine and L-serine. Other naturally occurring monobactams are also shown but the biosynthetic pathway is not yet fully characterized. Sulfazecin and other 3-aminomonobactamic acid derivatives are derived from serine or threonine, and tabtoxinine-beta-lactam is a phytotoxin. Aztreonam, a synthetic monobactam originally isolated as SQ 26,180 from Chromobacterium violaceum, is the first clinically used monobactam.
